Thymidylate biosynthesis in Changchengzhania lutea SM1355

Genome GCF_006974145.1 (Bacteroidota); 2 of 7 orthologous groups present.

- Dut, dUTP pyrophosphatase (dUTPase) (COG0756; EC 3.6.1.23): FAF07_RS07075 (WP_142784438.1, 144 aa)
- ThyA, Thymidylate synthase (COG0207; EC 2.1.1.45): FAF07_RS10270 (WP_142785028.1, 274 aa)
Not found in this genome: NrdD (COG1328), Dcd (COG0717), Dut2 (COG4508), ThyX (COG1351), Tmk (COG0125)
